Glycogen biosynthesis in Streptomyces griseoluteus

Class: Glycan biosynthesis. Proteins placed by automatic annotation (unreviewed entries).

Member: glucose-1-phosphate adenylyltransferase (EC 2.7.7.27). Genes: glgC (E5082_22210, A0A4Z1DB15)
  alpha-D-glucose 1-phosphate + ATP + H(+) = ADP-alpha-D-glucose + diphosphate [RHEA:12120]
Member: maltokinase (EC 2.7.1.175). Genes: E5082_29930 (A0A4Z1D1M5), E5082_03990 (A0A4Z1DSV1)
  D-maltose + ATP = alpha-maltose 1-phosphate + ADP + H(+) [RHEA:31915]
Other members. Genes: glgB (E5082_29925, A0A4Z1D1M7), glgB (E5082_03985, A0A4Z1DSU0)
